Citrate cycle (TCA cycle) in Corallococcus macrosporus
Subsystem of KBase model GCF_000219105.1, a genome-scale metabolic model of Corallococcus macrosporus. It holds 12 reactions and 11 genes.
The model file names no subsystems; reactions are grouped by the subsystem or pathway that their identifiers have in BiGG, VMH, KEGG or MetaCyc, so a group may be only a fragment of its pathway.

reaction | equation | compartment | EC | gene rule | PMID
rxn00248_c0: (S)-malate:NAD+ oxidoreductase | NAD + L-Malate <=> NADH + Oxaloacetate + H+ | cytosol | 1.1.1.299, 1.1.1.37 | LILAB_RS25270 | -
rxn00256_c0: acetyl-CoA:oxaloacetate C-acetyltransferase (thioester-hydrolysing) | H2O + Acetyl-CoA + Oxaloacetate => CoA + H+ + Citrate | cytosol | 2.3.3.1, 2.3.3.16, 2.3.3.3 | LILAB_RS25170 | -
rxn00974_c0: citrate hydro-lyase (cis-aconitate-forming) | Citrate <=> H2O + cis-Aconitate | cytosol | 4.2.1.3, 4.2.1.4 | LILAB_RS01940 | -
rxn01388_c0: isocitrate hydro-lyase (cis-aconitate-forming) | Isocitrate <=> H2O + cis-Aconitate | cytosol | 4.2.1.3 | LILAB_RS01940 | -
rxn00285_c0: Succinate:CoA ligase (ADP-forming) | ATP + CoA + Succinate <=> ADP + Phosphate + Succinyl-CoA | cytosol | 6.2.1.5 | LILAB_RS25285 and LILAB_RS25290 | -
rxn01872_c0: succinyl-CoA:enzyme N6-(dihydrolipoyl)lysine S-succinyltransferase | Succinyl-CoA + Dihydrolipoamide <=> CoA + S-Succinyldihydrolipoamide | cytosol | 2.3.1.61 | LILAB_RS37260 | -
rxn02376_c0: 3-Carboxy-1-hydroxypropyl-ThPP:lipoamde | Lipoamide + 3-Carboxy-1-hydroxypropyl-ThPP <=> TPP + S-Succinyldihydrolipoamide | cytosol | 1.2.4.2 | LILAB_RS15795 | -
rxn00441_c0: 2-Oxoglutarate:Thiamin diphosphate 2-oxidoreductase(decarboxylating | 2-Oxoglutarate + TPP + H+ => CO2 + 3-Carboxy-1-hydroxypropyl-ThPP | cytosol | 1.2.4.2 | LILAB_RS15795 | -
rxn00505_c0: Isocitrate:NAD+ oxidoreductase (decarboxylating) | NAD + Isocitrate => NADH + CO2 + 2-Oxoglutarate | cytosol | 1.1.1.286, 1.1.1.41 | LILAB_RS14505 | -
rxn00799_c0: (S)-malate hydro-lyase (fumarate-forming) | L-Malate <=> H2O + Fumarate | cytosol | 4.2.1.2 | LILAB_RS23210 or LILAB_RS14085 | -
rxn01387_c0: Isocitrate:NADP+ oxidoreductase (decarboxylating) | NADP + Isocitrate <=> NADPH + H+ + Oxalosuccinate | cytosol | 1.1.1.42 | LILAB_RS25265 | -
rxn00199_c0: oxalosuccinate carboxy-lyase (2-oxoglutarate-forming) | H+ + Oxalosuccinate => CO2 + 2-Oxoglutarate | cytosol | 1.1.1.42, 4.1.1.- | LILAB_RS25265 | -

Genes: LILAB_RS25265, LILAB_RS15795, LILAB_RS37260, LILAB_RS25270, LILAB_RS25285, LILAB_RS25290, LILAB_RS14505, LILAB_RS23210, LILAB_RS14085, LILAB_RS01940, LILAB_RS25170